L-proline biosynthesis in Heliorestis acidaminivorans

Class: Amino-acid biosynthesis. Proteins placed by automatic annotation (unreviewed entries).

Sub-pathway: L-glutamate 5-semialdehyde from L-glutamate
Step 1 of 2: glutamate 5-kinase (EC 2.7.2.11). Genes: proB (F9B85_09185, A0A6I0F027)
  L-glutamate + ATP = L-glutamyl 5-phosphate + ADP [RHEA:14877]
Step 2 of 2: glutamate-5-semialdehyde dehydrogenase (EC 1.2.1.41). Genes: proA (F9B85_09180, A0A6I0F1P0)
  L-glutamate 5-semialdehyde + phosphate + NADP(+) = L-glutamyl 5-phosphate + NADPH + H(+) [RHEA:19541]

Sub-pathway: L-proline from L-glutamate 5-semialdehyde
Step 1 of 1: pyrroline-5-carboxylate reductase (EC 1.5.1.2). Genes: proC (F9B85_02130, A0A6I0FB91)
  L-proline + NAD(+) = (S)-1-pyrroline-5-carboxylate + NADH + 2 H(+) [RHEA:14105]
  L-proline + NADP(+) = (S)-1-pyrroline-5-carboxylate + NADPH + 2 H(+) [RHEA:14109]
